# Aminoacyl-tRNA biosynthesis - Salmo salar (Atlantic salmon)
KEGG pathway sasa00970
Organism: Salmo salar (Atlantic salmon) (Eukaryotes > Animals > Fishes > other Teleostei)
Derived from the reference map by orthology, which does not show that the pathway is active here.
Class: Genetic Information Processing > Translation

## Reactions
L-Tyrosine => L-Tyrosyl-tRNA(Tyr). ATP + L-Tyrosine + tRNA(Tyr) <=> AMP + Diphosphate + L-Tyrosyl-tRNA(Tyr) (R02918, EC 6.1.1.1). Catalysed by tyrosyl-tRNA synthetase: yars1 (100196228), yars2 (106560991).
L-Alanine => L-Alanyl-tRNA. ATP + L-Alanine + tRNA(Ala) <=> AMP + Diphosphate + L-Alanyl-tRNA (R03038, EC 6.1.1.7). Catalysed by alanyl-tRNA synthetase: aars1 (100195049), aars2 (106565005).
L-Arginine => L-Arginyl-tRNA(Arg). ATP + L-Arginine + tRNA(Arg) <=> AMP + Diphosphate + L-Arginyl-tRNA(Arg) (R03646, EC 6.1.1.19). Catalysed by arginyl-tRNA synthetase: syrc (100195436), 106568002, rars2 (106607708).
L-Asparagine => L-Asparaginyl-tRNA(Asn). ATP + L-Asparagine + tRNA(Asn) <=> AMP + Diphosphate + L-Asparaginyl-tRNA(Asn) (R03648, EC 6.1.1.22). Catalysed by asparaginyl-tRNA synthetase: sync (100195197), 106568532, 106572196, 106572225, 106572236, nars2 (106581577), 106593340, 106596693, 106597051, 106597115.
L-Asparaginyl-tRNA(Asn) => L-Aspartyl-tRNA(Asn). L-Asparaginyl-tRNA(Asn) + L-Glutamate + Orthophosphate + ADP <=> L-Aspartyl-tRNA(Asn) + L-Glutamine + ATP + H2O (R04212, EC 6.3.5.6). Catalysed by aspartyl-tRNA(Asn)/glutamyl-tRNA(Gln) amidotransferase subunit A: qrsl1 (106610762); aspartyl-tRNA(Asn)/glutamyl-tRNA(Gln) amidotransferase subunit B: 106602377, gatb (106610180); aspartyl-tRNA(Asn)/glutamyl-tRNA(Gln) amidotransferase subunit C: gatc (100194518).
L-Cysteine => L-Cysteinyl-tRNA(Cys). ATP + L-Cysteine + tRNA(Cys) <=> AMP + Diphosphate + L-Cysteinyl-tRNA(Cys) (R03650, EC 6.1.1.16). Catalysed by cysteinyl-tRNA synthetase: sycc (100194891), 106562698, cars2 (106575129), cars1 (106587762).
L-Glutamine => Glutaminyl-tRNA. ATP + L-Glutamine + tRNA(Gln) <=> AMP + Diphosphate + Glutaminyl-tRNA (R03652, EC 6.1.1.18). Catalysed by glutaminyl-tRNA synthetase: qars1 (106566638).
Glutaminyl-tRNA => L-Glutamyl-tRNA(Gln). Glutaminyl-tRNA + L-Glutamate + Orthophosphate + ADP <=> L-Glutamyl-tRNA(Gln) + L-Glutamine + ATP + H2O (R03905, EC 6.3.5.7). Catalysed by aspartyl-tRNA(Asn)/glutamyl-tRNA(Gln) amidotransferase subunit A: qrsl1; aspartyl-tRNA(Asn)/glutamyl-tRNA(Gln) amidotransferase subunit B: 106602377, gatb; aspartyl-tRNA(Asn)/glutamyl-tRNA(Gln) amidotransferase subunit C: gatc.
Glycine => Glycyl-tRNA(Gly). ATP + Glycine + tRNA(Gly) <=> AMP + Diphosphate + Glycyl-tRNA(Gly) (R03654, EC 6.1.1.14). Catalysed by glycyl-tRNA synthetase: gars1 (106579773).
L-Histidine => L-Histidyl-tRNA(His). ATP + L-Histidine + tRNA(His) <=> AMP + Diphosphate + L-Histidyl-tRNA(His) (R03655, EC 6.1.1.21). Catalysed by histidyl-tRNA synthetase: hars (106611772).
L-Isoleucine => L-Isoleucyl-tRNA(Ile). ATP + L-Isoleucine + tRNA(Ile) <=> AMP + Diphosphate + L-Isoleucyl-tRNA(Ile) (R03656, EC 6.1.1.5). Catalysed by isoleucyl-tRNA synthetase: iars2 (106572330), 106583784, iars1 (106583785).
L-Leucine => L-Leucyl-tRNA. ATP + L-Leucine + tRNA(Leu) <=> AMP + Diphosphate + L-Leucyl-tRNA (R03657, EC 6.1.1.4). Catalysed by leucyl-tRNA synthetase: lars1b (100306804), lars2 (106605520).
L-Lysine => L-Lysyl-tRNA. ATP + L-Lysine + tRNA(Lys) <=> AMP + Diphosphate + L-Lysyl-tRNA (R03658, EC 6.1.1.6). Catalysed by lysyl-tRNA synthetase, class II: kars1 (100380865), 106587184.
L-Methionine => L-Methionyl-tRNA. ATP + L-Methionine + tRNA(Met) <=> AMP + Diphosphate + L-Methionyl-tRNA (R03659, EC 6.1.1.10). Catalysed by methionyl-tRNA synthetase: mars1 (106566135), 106566149, mars2 (106604459).
L-Methionyl-tRNA + 10-Formyltetrahydrofolate <=> Tetrahydrofolate + N-Formylmethionyl-tRNA (R03940, EC 2.1.2.9). Catalysed by methionyl-tRNA formyltransferase: 106562631, 106587699.
L-Phenylalanine => L-Phenylalanyl-tRNA(Phe). ATP + L-Phenylalanine + tRNA(Phe) <=> AMP + Diphosphate + L-Phenylalanyl-tRNA(Phe) (R03660, EC 6.1.1.20). Catalysed by phenylalanyl-tRNA synthetase alpha chain: syfa (100195120), fars2 (106565968), 106601350; phenylalanyl-tRNA synthetase beta chain: syfb (100194788), 106581314.
L-Proline => L-Prolyl-tRNA(Pro). ATP + L-Proline + tRNA(Pro) <=> AMP + Diphosphate + L-Prolyl-tRNA(Pro) (R03661, EC 6.1.1.15). Catalysed by prolyl-tRNA synthetase: pars2 (106560459), 106584039, 106600232; bifunctional glutamyl/prolyl-tRNA synthetase: 106561878, eprs1 (106610596).
L-Serine => L-Seryl-tRNA(Ser). ATP + L-Serine + tRNA(Ser) <=> AMP + Diphosphate + L-Seryl-tRNA(Ser) (R03662, EC 6.1.1.11). Catalysed by seryl-tRNA synthetase: 106567354, 106572754, sars2 (106580835), sars2 (106612620).
L-Threonine => L-Threonyl-tRNA(Thr). ATP + L-Threonine + tRNA(Thr) <=> AMP + Diphosphate + L-Threonyl-tRNA(Thr) (R03663, EC 6.1.1.3). Catalysed by threonyl-tRNA synthetase: tars2 (100380759), tars1 (106585996), tars3 (106587557).
L-Tryptophan => L-Tryptophanyl-tRNA(Trp). ATP + L-Tryptophan + tRNA(Trp) <=> AMP + Diphosphate + L-Tryptophanyl-tRNA(Trp) (R03664, EC 6.1.1.2). Catalysed by tryptophanyl-tRNA synthetase: wars (106560480), wars2 (106586603).
L-Valine => L-Valyl-tRNA(Val). ATP + L-Valine + tRNA(Val) <=> AMP + Diphosphate + L-Valyl-tRNA(Val) (R03665, EC 6.1.1.9). Catalysed by valyl-tRNA synthetase: 106579727, vars2 (106589047), 106605401.
L-Aspartate => L-Aspartyl-tRNA(Asp). tRNA(Asp) + L-Aspartate + ATP <=> L-Aspartyl-tRNA(Asp) + Diphosphate + AMP (R05577, EC 6.1.1.12). Catalysed by aspartyl-tRNA synthetase: dars2 (106599420); aspartyl-tRNA synthetase: dars1 (100195510), SYDC (106581840).
L-Glutamate => L-Glutamyl-tRNA(Glu). tRNA(Glu) + L-Glutamate + ATP <=> L-Glutamyl-tRNA(Glu) + Diphosphate + AMP (R05578, EC 6.1.1.17). Catalysed by glutamyl-tRNA synthetase: ears2 (106564101), SYEM (106585204); bifunctional glutamyl/prolyl-tRNA synthetase: 106561878, eprs1.
L-Serine => L-Seryl-tRNA(Sec). ATP + L-Serine + tRNA(Sec) <=> AMP + Diphosphate + L-Seryl-tRNA(Sec) (R08218, EC 6.1.1.11). Catalysed by seryl-tRNA synthetase: 106567354, 106572754, sars2.
L-Seryl-tRNA(Sec) => O-Phosphoseryl-tRNA(Sec). L-Seryl-tRNA(Sec) + ATP <=> O-Phosphoseryl-tRNA(Sec) + ADP (R08223, EC 2.7.1.164). Catalysed by O-phosphoseryl-tRNA(Sec) kinase: pstk (106577432).
O-Phosphoseryl-tRNA(Sec) => L-Selenocysteinyl-tRNA(Sec). O-Phosphoseryl-tRNA(Sec) + Selenophosphoric acid + H2O <=> L-Selenocysteinyl-tRNA(Sec) + 2 Orthophosphate (R08224, EC 2.9.1.2). Catalysed by O-phospho-L-seryl-tRNASec:L-selenocysteinyl-tRNA synthase: sepsecs (106609074).
